Lipoprotein biosynthesis (N-acyl transfer) in Bremerella alba

Class: Protein modification. Proteins placed by automatic annotation (unreviewed entries).

Member: apolipoprotein N-acyltransferase (EC 2.3.1.269). Genes: lnt (HOV93_46910, A0A7V8V9M1)
  N-terminal S-1,2-diacyl-sn-glyceryl-L-cysteinyl-[lipoprotein] + a glycerophospholipid = N-acyl-S-1,2-diacyl-sn-glyceryl-L-cysteinyl-[lipoprotein] + a 2-acyl-sn-glycero-3-phospholipid + H(+) [RHEA:48228]
